7,8-dihydroneopterin triphosphate biosynthesis in Mesorhizobium atlanticum

Class: Cofactor biosynthesis. Proteins placed by automatic annotation (unreviewed entries).

Sub-pathway: 7,8-dihydroneopterin triphosphate from GTP
Step 1 of 1: GTP cyclohydrolase I (EC 3.5.4.16). Genes: folE (DPM35_12715, A0A330GVP5)
  GTP + H2O = 7,8-dihydroneopterin 3'-triphosphate + formate + H(+) [RHEA:17473]
